One subsystem of AGORA2 Clostridiales sp 1 7 47FAA, a genome-scale metabolic model of Clostridiales sp 1 7 47FAA, version 2.01: 99 reactions and 34 genes.

1. 3-oxoacyl-[acyl-carrier-protein] synthase (n-C10:0), EC 2.3.1.41
   proton + Malonyl-[acyl-carrier protein] + Octanoyl-ACP (n-C8:0ACP) -> 3-Oxodecanoyl-[acyl-carrier protein] + acyl carrier protein + Carbon dioxide  (cytosol)
   Genes: 457421.5.peg.5764 and 457421.5.peg.5769

2. 3-oxoacyl-[acyl-carrier-protein] reductase (n-C10:0), EC 1.1.1.100
   3-Oxodecanoyl-[acyl-carrier protein] + proton + Nicotinamide adenine dinucleotide phosphate - reduced <-> (R)-3-Hydroxydecanoyl-[acyl-carrier protein] + Nicotinamide adenine dinucleotide phosphate  (cytosol)
   Genes: 457421.5.peg.106 or 457421.5.peg.1137 or 457421.5.peg.1238 or 457421.5.peg.1382 or 457421.5.peg.1391 or 457421.5.peg.1547 or 457421.5.peg.17 or 457421.5.peg.1942 or 457421.5.peg.1990 or 457421.5.peg.2392 or 457421.5.peg.2412 or 457421.5.peg.2913 or 457421.5.peg.3447 or 457421.5.peg.4318 or 457421.5.peg.4416 or 457421.5.peg.4932 or (457421.5.peg.5569 and 457421.5.peg.5816) or 457421.5.peg.5671 or 457421.5.peg.5765 or 457421.5.peg.838

3. 3-hydroxyacyl-[acyl-carrier-protein] dehydratase (n-C10:0), EC 4.2.1.59
   (R)-3-Hydroxydecanoyl-[acyl-carrier protein] -> Water + trans-Dec-2-enoyl-[acyl-carrier protein]  (cytosol)
   Genes: 457421.5.peg.5762

4. 10-methyl-undecanoyl-ACPmalonyl-[acyl-carrier-protein] C-acyltransferase (decarboxylating), EC 2.3.1.41
   10-methyl-undecanoyl-ACP + proton + Malonyl-[acyl-carrier protein] -> 12-methyl-3-oxo-tridecanoyl-ACP + acyl carrier protein + Carbon dioxide  (cytosol)
   Genes: 457421.5.peg.5764 and 457421.5.peg.5769

5. 12-methyl-3-oxo-tridecanoyl-ACPNADP+ oxidoreductase, EC 1.1.1.100
   12-methyl-3-oxo-tridecanoyl-ACP + proton + Nicotinamide adenine dinucleotide phosphate - reduced <-> 12-methyl-3-hydroxy-tridecanoyl-ACP + Nicotinamide adenine dinucleotide phosphate  (cytosol)
   Genes: 457421.5.peg.106 or 457421.5.peg.1137 or 457421.5.peg.1238 or 457421.5.peg.1382 or 457421.5.peg.1391 or 457421.5.peg.1547 or 457421.5.peg.17 or 457421.5.peg.1942 or 457421.5.peg.1990 or 457421.5.peg.2392 or 457421.5.peg.2412 or 457421.5.peg.2913 or 457421.5.peg.3447 or 457421.5.peg.4318 or 457421.5.peg.4416 or 457421.5.peg.4932 or (457421.5.peg.5569 and 457421.5.peg.5816) or 457421.5.peg.5671 or 457421.5.peg.5765 or 457421.5.peg.838

6. 12-methyl-3-hydroxy-tridecanoyl-ACP hydro-lyase, EC 4.2.1.59
   12-methyl-3-hydroxy-tridecanoyl-ACP -> 12-methyl-trans-tridec-2-enoyl-ACP + Water  (cytosol)
   Genes: 457421.5.peg.5762

7. 10-methyl-dodecanoyl-ACPmalonyl-[acyl-carrier-protein] C-acyltransferase (decarboxylating), EC 2.3.1.41
   10-methyl-dodecanoyl-ACP + proton + Malonyl-[acyl-carrier protein] -> 12-methyl-3-oxo-tetra-decanoyl-ACP + acyl carrier protein + Carbon dioxide  (cytosol)
   Genes: 457421.5.peg.5764 and 457421.5.peg.5769

8. 12-methyl-3-oxo-tetra-decanoyl-ACPNADP+ oxidoreductase, EC 1.1.1.100
   12-methyl-3-oxo-tetra-decanoyl-ACP + proton + Nicotinamide adenine dinucleotide phosphate - reduced <-> 12-methyl-3-hydroxy-tetra-decanoyl-ACP + Nicotinamide adenine dinucleotide phosphate  (cytosol)
   Genes: 457421.5.peg.106 or 457421.5.peg.1137 or 457421.5.peg.1238 or 457421.5.peg.1382 or 457421.5.peg.1391 or 457421.5.peg.1547 or 457421.5.peg.17 or 457421.5.peg.1942 or 457421.5.peg.1990 or 457421.5.peg.2392 or 457421.5.peg.2412 or 457421.5.peg.2913 or 457421.5.peg.3447 or 457421.5.peg.4318 or 457421.5.peg.4416 or 457421.5.peg.4932 or (457421.5.peg.5569 and 457421.5.peg.5816) or 457421.5.peg.5671 or 457421.5.peg.5765 or 457421.5.peg.838

9. 12-methyl-3-hydroxy-tetra-decanoyl-ACP hydro-lyase, EC 4.2.1.59
   12-methyl-3-hydroxy-tetra-decanoyl-ACP -> 12-methyl-trans-tetra-dec-2-enoyl-ACP + Water  (cytosol)
   Genes: 457421.5.peg.5762

10. 11-methyl-dodecanoyl-ACPmalonyl-[acyl-carrier-protein] C-acyltransferase (decarboxylating), EC 2.3.1.41
   11-methyl-dodecanoyl-ACP + proton + Malonyl-[acyl-carrier protein] -> 13-methyl-3-oxo-tetra-decanoyl-ACP + acyl carrier protein + Carbon dioxide  (cytosol)
   Genes: 457421.5.peg.5764 and 457421.5.peg.5769

11. 13-methyl-3-oxo-tetra-decanoyl-ACPNADP+ oxidoreductase, EC 1.1.1.100
   13-methyl-3-oxo-tetra-decanoyl-ACP + proton + Nicotinamide adenine dinucleotide phosphate - reduced <-> 13-methyl-3-hydroxy-tetra-decanoyl-ACP + Nicotinamide adenine dinucleotide phosphate  (cytosol)
   Genes: 457421.5.peg.106 or 457421.5.peg.1137 or 457421.5.peg.1238 or 457421.5.peg.1382 or 457421.5.peg.1391 or 457421.5.peg.1547 or 457421.5.peg.17 or 457421.5.peg.1942 or 457421.5.peg.1990 or 457421.5.peg.2392 or 457421.5.peg.2412 or 457421.5.peg.2913 or 457421.5.peg.3447 or 457421.5.peg.4318 or 457421.5.peg.4416 or 457421.5.peg.4932 or (457421.5.peg.5569 and 457421.5.peg.5816) or 457421.5.peg.5671 or 457421.5.peg.5765 or 457421.5.peg.838

12. 13-methyl-3-hydroxy-tetra-decanoyl-ACP hydro-lyase, EC 4.2.1.59
   13-methyl-3-hydroxy-tetra-decanoyl-ACP -> 13-methyl-trans-tetra-dec-2-enoyl-ACP + Water  (cytosol)
   Genes: 457421.5.peg.5762

13. 3-oxoacyl-[acyl-carrier-protein] synthase (n-C12:0), EC 2.3.1.41
   Decanoyl-ACP (n-C10:0ACP) + proton + Malonyl-[acyl-carrier protein] -> 3-Oxododecanoyl-[acyl-carrier protein] + acyl carrier protein + Carbon dioxide  (cytosol)
   Genes: 457421.5.peg.5764 and 457421.5.peg.5769

14. 3-oxoacyl-[acyl-carrier-protein] reductase (n-C12:0), EC 1.1.1.100
   3-Oxododecanoyl-[acyl-carrier protein] + proton + Nicotinamide adenine dinucleotide phosphate - reduced <-> (R)-3-Hydroxydodecanoyl-[acyl-carrier protein] + Nicotinamide adenine dinucleotide phosphate  (cytosol)
   Genes: 457421.5.peg.106 or 457421.5.peg.1137 or 457421.5.peg.1238 or 457421.5.peg.1382 or 457421.5.peg.1391 or 457421.5.peg.1547 or 457421.5.peg.17 or 457421.5.peg.1942 or 457421.5.peg.1990 or 457421.5.peg.2392 or 457421.5.peg.2412 or 457421.5.peg.2913 or 457421.5.peg.3447 or 457421.5.peg.4318 or 457421.5.peg.4416 or 457421.5.peg.4932 or (457421.5.peg.5569 and 457421.5.peg.5816) or 457421.5.peg.5671 or 457421.5.peg.5765 or 457421.5.peg.838

15. 3-hydroxyacyl-[acyl-carrier-protein] dehydratase (n-C12:0), EC 4.2.1.59
   (R)-3-Hydroxydodecanoyl-[acyl-carrier protein] -> Water + trans-Dodec-2-enoyl-[acyl-carrier protein]  (cytosol)
   Genes: 457421.5.peg.5762

16. 12-methyl-tridecanoyl-ACPmalonyl-[acyl-carrier-protein] C-acyltransferase (decarboxylating), EC 2.3.1.41
   12-methyl-tridecanoyl-ACP + proton + Malonyl-[acyl-carrier protein] -> 14-methyl-3-oxo-pentadecanoyl-ACP + acyl carrier protein + Carbon dioxide  (cytosol)
   Genes: 457421.5.peg.5764 and 457421.5.peg.5769

17. 14-methyl-3-oxo-pentadecanoyl-ACPNADP+ oxidoreductase, EC 1.1.1.100
   14-methyl-3-oxo-pentadecanoyl-ACP + proton + Nicotinamide adenine dinucleotide phosphate - reduced <-> 14-methyl-3-hydroxy-pentadecanoyl-ACP + Nicotinamide adenine dinucleotide phosphate  (cytosol)
   Genes: 457421.5.peg.106 or 457421.5.peg.1137 or 457421.5.peg.1238 or 457421.5.peg.1382 or 457421.5.peg.1391 or 457421.5.peg.1547 or 457421.5.peg.17 or 457421.5.peg.1942 or 457421.5.peg.1990 or 457421.5.peg.2392 or 457421.5.peg.2412 or 457421.5.peg.2913 or 457421.5.peg.3447 or 457421.5.peg.4318 or 457421.5.peg.4416 or 457421.5.peg.4932 or (457421.5.peg.5569 and 457421.5.peg.5816) or 457421.5.peg.5671 or 457421.5.peg.5765 or 457421.5.peg.838

18. 14-methyl-3-hydroxy-pentadecanoyl-ACP hydro-lyase, EC 4.2.1.59
   14-methyl-3-hydroxy-pentadecanoyl-ACP -> 14-methyl-trans-pentadec-2-enoyl-ACP + Water  (cytosol)
   Genes: 457421.5.peg.5762

19. 12-methyl-tetra-decanoyl-ACPmalonyl-[acyl-carrier-protein] C-acyltransferase (decarboxylating), EC 2.3.1.41
   12-methyl-tetra-decanoyl-ACP + proton + Malonyl-[acyl-carrier protein] -> 14-methyl-3-oxo-hexa-decanoyl-ACP + acyl carrier protein + Carbon dioxide  (cytosol)
   Genes: 457421.5.peg.5764 and 457421.5.peg.5769

20. 14-methyl-3-oxo-hexa-decanoyl-ACPNADP+ oxidoreductase, EC 1.1.1.100
   14-methyl-3-oxo-hexa-decanoyl-ACP + proton + Nicotinamide adenine dinucleotide phosphate - reduced <-> 14-methyl-3-hydroxy-hexa-decanoyl-ACP + Nicotinamide adenine dinucleotide phosphate  (cytosol)
   Genes: 457421.5.peg.106 or 457421.5.peg.1137 or 457421.5.peg.1238 or 457421.5.peg.1382 or 457421.5.peg.1391 or 457421.5.peg.1547 or 457421.5.peg.17 or 457421.5.peg.1942 or 457421.5.peg.1990 or 457421.5.peg.2392 or 457421.5.peg.2412 or 457421.5.peg.2913 or 457421.5.peg.3447 or 457421.5.peg.4318 or 457421.5.peg.4416 or 457421.5.peg.4932 or (457421.5.peg.5569 and 457421.5.peg.5816) or 457421.5.peg.5671 or 457421.5.peg.5765 or 457421.5.peg.838

21. 14-methyl-3-hydroxy-hexa-decanoyl-ACP hydro-lyase, EC 4.2.1.59
   14-methyl-3-hydroxy-hexa-decanoyl-ACP -> 14-methyl-trans-hexa-dec-2-enoyl-ACP + Water  (cytosol)
   Genes: 457421.5.peg.5762

22. 13-methyl-tetra-decanoyl-ACPmalonyl-[acyl-carrier-protein] C-acyltransferase (decarboxylating), EC 2.3.1.41
   13-methyl-tetra-decanoyl-ACP + proton + Malonyl-[acyl-carrier protein] -> 15-methyl-3-oxo-hexa-decanoyl-ACP + acyl carrier protein + Carbon dioxide  (cytosol)
   Genes: 457421.5.peg.5764 and 457421.5.peg.5769

23. 15-methyl-3-oxo-hexa-decanoyl-ACPNADP+ oxidoreductase, EC 1.1.1.100
   15-methyl-3-oxo-hexa-decanoyl-ACP + proton + Nicotinamide adenine dinucleotide phosphate - reduced <-> 15-methyl-3-hydroxy-hexa-decanoyl-ACP + Nicotinamide adenine dinucleotide phosphate  (cytosol)
   Genes: 457421.5.peg.106 or 457421.5.peg.1137 or 457421.5.peg.1238 or 457421.5.peg.1382 or 457421.5.peg.1391 or 457421.5.peg.1547 or 457421.5.peg.17 or 457421.5.peg.1942 or 457421.5.peg.1990 or 457421.5.peg.2392 or 457421.5.peg.2412 or 457421.5.peg.2913 or 457421.5.peg.3447 or 457421.5.peg.4318 or 457421.5.peg.4416 or 457421.5.peg.4932 or (457421.5.peg.5569 and 457421.5.peg.5816) or 457421.5.peg.5671 or 457421.5.peg.5765 or 457421.5.peg.838

24. 15-methyl-3-hydroxy-hexa-decanoyl-ACP hydro-lyase, EC 4.2.1.59
   15-methyl-3-hydroxy-hexa-decanoyl-ACP -> 15-methyl-trans-hexa-dec-2-enoyl-ACP + Water  (cytosol)
   Genes: 457421.5.peg.5762

25. 3-oxoacyl-[acyl-carrier-protein] synthase (n-C14:0), EC 2.3.1.41
   Dodecanoyl-ACP (n-C12:0ACP) + proton + Malonyl-[acyl-carrier protein] -> 3-Oxotetradecanoyl-[acyl-carrier protein] + acyl carrier protein + Carbon dioxide  (cytosol)
   Genes: 457421.5.peg.5764 and 457421.5.peg.5769

26. 3-oxoacyl-[acyl-carrier-protein] reductase (n-C14:0), EC 1.1.1.100
   3-Oxotetradecanoyl-[acyl-carrier protein] + proton + Nicotinamide adenine dinucleotide phosphate - reduced <-> (R)-3-Hydroxytetradecanoyl-[acyl-carrier protein] + Nicotinamide adenine dinucleotide phosphate  (cytosol)
   Genes: 457421.5.peg.106 or 457421.5.peg.1137 or 457421.5.peg.1238 or 457421.5.peg.1382 or 457421.5.peg.1391 or 457421.5.peg.1547 or 457421.5.peg.17 or 457421.5.peg.1942 or 457421.5.peg.1990 or 457421.5.peg.2392 or 457421.5.peg.2412 or 457421.5.peg.2913 or 457421.5.peg.3447 or 457421.5.peg.4318 or 457421.5.peg.4416 or 457421.5.peg.4932 or (457421.5.peg.5569 and 457421.5.peg.5816) or 457421.5.peg.5671 or 457421.5.peg.5765 or 457421.5.peg.838

27. 3-hydroxyacyl-[acyl-carrier-protein] dehydratase (n-C14:0), EC 4.2.1.59
   (R)-3-Hydroxytetradecanoyl-[acyl-carrier protein] -> Water + trans-Tetradec-2-enoyl-[acyl-carrier protein]  (cytosol)
   Genes: 457421.5.peg.5762

28. 3-oxoacyl-[acyl-carrier-protein] synthase (n-C16:0), EC 2.3.1.41
   proton + Malonyl-[acyl-carrier protein] + Myristoyl-ACP (n-C14:0ACP) -> 3-Oxohexadecanoyl-[acyl-carrier protein] + acyl carrier protein + Carbon dioxide  (cytosol)
   Genes: 457421.5.peg.5764 and 457421.5.peg.5769

29. 3-oxoacyl-[acyl-carrier-protein] reductase (n-C16:0), EC 1.1.1.100
   3-Oxohexadecanoyl-[acyl-carrier protein] + proton + Nicotinamide adenine dinucleotide phosphate - reduced <-> R-3-hydroxypalmitoyl-[acyl-carrier protein] + Nicotinamide adenine dinucleotide phosphate  (cytosol)
   Genes: 457421.5.peg.106 or 457421.5.peg.1137 or 457421.5.peg.1238 or 457421.5.peg.1382 or 457421.5.peg.1391 or 457421.5.peg.1547 or 457421.5.peg.17 or 457421.5.peg.1942 or 457421.5.peg.1990 or 457421.5.peg.2392 or 457421.5.peg.2412 or 457421.5.peg.2913 or 457421.5.peg.3447 or 457421.5.peg.4318 or 457421.5.peg.4416 or 457421.5.peg.4932 or (457421.5.peg.5569 and 457421.5.peg.5816) or 457421.5.peg.5671 or 457421.5.peg.5765 or 457421.5.peg.838

30. 3-hydroxyacyl-[acyl-carrier-protein] dehydratase (n-C16:0), EC 4.2.1.59
   R-3-hydroxypalmitoyl-[acyl-carrier protein] -> Water + trans-Hexadec-2-enoyl-[acyl-carrier protein]  (cytosol)
   Genes: 457421.5.peg.5762

31. 3-oxoacyl-[acyl-carrier-protein] synthase (n-C18:0), EC 2.3.1.41
   proton + Malonyl-[acyl-carrier protein] + Palmitoyl-ACP (n-C16:0ACP) -> 3-Oxooctadecanoyl-[acyl-carrier protein] + acyl carrier protein + Carbon dioxide  (cytosol)
   Genes: 457421.5.peg.5764 and 457421.5.peg.5769

32. 3-oxoacyl-[acyl-carrier-protein] reductase (n-C18:0), EC 1.1.1.100
   3-Oxooctadecanoyl-[acyl-carrier protein] + proton + Nicotinamide adenine dinucleotide phosphate - reduced <-> (R)-3-Hydroxyoctadecanoyl-[acyl-carrier protein] + Nicotinamide adenine dinucleotide phosphate  (cytosol)
   Genes: 457421.5.peg.106 or 457421.5.peg.1137 or 457421.5.peg.1238 or 457421.5.peg.1382 or 457421.5.peg.1391 or 457421.5.peg.1547 or 457421.5.peg.17 or 457421.5.peg.1942 or 457421.5.peg.1990 or 457421.5.peg.2392 or 457421.5.peg.2412 or 457421.5.peg.2913 or 457421.5.peg.3447 or 457421.5.peg.4318 or 457421.5.peg.4416 or 457421.5.peg.4932 or (457421.5.peg.5569 and 457421.5.peg.5816) or 457421.5.peg.5671 or 457421.5.peg.5765 or 457421.5.peg.838

33. 3-hydroxyacyl-[acyl-carrier-protein] dehydratase (n-C18:0), EC 4.2.1.59
   (R)-3-Hydroxyoctadecanoyl-[acyl-carrier protein] -> Water + trans-octadec-2-enoyl-[acyl-carrier protein]  (cytosol)
   Genes: 457421.5.peg.5762

34. 2-methylpropionyl-ACPmalonyl-[acyl-carrier-protein] C-acyltransferase (decarboxylating), EC 2.3.1.41
   2-methylpropionyl-ACP,isobutyryl-ACP + proton + Malonyl-[acyl-carrier protein] -> 4-methyl-3-oxo-pentanoyl-ACP + acyl carrier protein + Carbon dioxide  (cytosol)
   Genes: 457421.5.peg.5764 and 457421.5.peg.5769

35. 4-methyl-3-oxo-pentanoyl-ACPNADP+ oxidoreductase, EC 1.1.1.100
   4-methyl-3-oxo-pentanoyl-ACP + proton + Nicotinamide adenine dinucleotide phosphate - reduced <-> 4-methyl-3-hydroxy-pentanoyl-ACP + Nicotinamide adenine dinucleotide phosphate  (cytosol)
   Genes: 457421.5.peg.106 or 457421.5.peg.1137 or 457421.5.peg.1238 or 457421.5.peg.1382 or 457421.5.peg.1391 or 457421.5.peg.1547 or 457421.5.peg.17 or 457421.5.peg.1942 or 457421.5.peg.1990 or 457421.5.peg.2392 or 457421.5.peg.2412 or 457421.5.peg.2913 or 457421.5.peg.3447 or 457421.5.peg.4318 or 457421.5.peg.4416 or 457421.5.peg.4932 or (457421.5.peg.5569 and 457421.5.peg.5816) or 457421.5.peg.5671 or 457421.5.peg.5765 or 457421.5.peg.838

36. 4-methyl-3-hydroxy-pentanoyl-ACP hydro-lyase, EC 4.2.1.59
   4-methyl-3-hydroxy-pentanoyl-ACP -> 4-methyl-trans-pent-2-enoyl-ACP + Water  (cytosol)
   Genes: 457421.5.peg.5762

37. 3-methylbutanoyl-ACPmalonyl-[acyl-carrier-protein] C-acyltransferase (decarboxylating), EC 2.3.1.41
   3-methylbutanoyl-ACP,isovaleryl-ACP + proton + Malonyl-[acyl-carrier protein] -> 5-methyl-3-oxo-hexanoyl-ACP + acyl carrier protein + Carbon dioxide  (cytosol)
   Genes: 457421.5.peg.5764 and 457421.5.peg.5769

38. 5-methyl-3-oxo-hexanoyl-ACPNADP+ oxidoreductase, EC 1.1.1.100
   5-methyl-3-oxo-hexanoyl-ACP + proton + Nicotinamide adenine dinucleotide phosphate - reduced <-> 5-methyl-3-hydroxy-hexanoyl-ACP + Nicotinamide adenine dinucleotide phosphate  (cytosol)
   Genes: 457421.5.peg.106 or 457421.5.peg.1137 or 457421.5.peg.1238 or 457421.5.peg.1382 or 457421.5.peg.1391 or 457421.5.peg.1547 or 457421.5.peg.17 or 457421.5.peg.1942 or 457421.5.peg.1990 or 457421.5.peg.2392 or 457421.5.peg.2412 or 457421.5.peg.2913 or 457421.5.peg.3447 or 457421.5.peg.4318 or 457421.5.peg.4416 or 457421.5.peg.4932 or (457421.5.peg.5569 and 457421.5.peg.5816) or 457421.5.peg.5671 or 457421.5.peg.5765 or 457421.5.peg.838

39. 5-methyl-3-hydroxy-hexanoyl-ACP hydro-lyase, EC 4.2.1.59
   5-methyl-3-hydroxy-hexanoyl-ACP -> 5-methyl-trans-hex-2-enoyl-ACP + Water  (cytosol)
   Genes: 457421.5.peg.5762

40. 4-methyl-3-oxo-hexanoyl-ACPmalonyl-[acyl-carrier-protein] C-acyltransferase (decarboxylating), EC 2.3.1.41
   2-methylbutanoyl-ACP,2-methylbutyryl-ACP + proton + Malonyl-[acyl-carrier protein] -> 4-methyl-3-oxo-hexanoyl-ACP + acyl carrier protein + Carbon dioxide  (cytosol)
   Genes: 457421.5.peg.5764 and 457421.5.peg.5769

41. 4-methyl-3-oxo-hexanoyl-ACPNADP+ oxidoreductase, EC 1.1.1.100
   4-methyl-3-oxo-hexanoyl-ACP + proton + Nicotinamide adenine dinucleotide phosphate - reduced <-> 4-methyl-3-hydroxy-hexanoyl-ACP + Nicotinamide adenine dinucleotide phosphate  (cytosol)
   Genes: 457421.5.peg.106 or 457421.5.peg.1137 or 457421.5.peg.1238 or 457421.5.peg.1382 or 457421.5.peg.1391 or 457421.5.peg.1547 or 457421.5.peg.17 or 457421.5.peg.1942 or 457421.5.peg.1990 or 457421.5.peg.2392 or 457421.5.peg.2412 or 457421.5.peg.2913 or 457421.5.peg.3447 or 457421.5.peg.4318 or 457421.5.peg.4416 or 457421.5.peg.4932 or (457421.5.peg.5569 and 457421.5.peg.5816) or 457421.5.peg.5671 or 457421.5.peg.5765 or 457421.5.peg.838

42. 4-methyl-3-hydroxy-hexanoyl-ACP hydro-lyase, EC 4.2.1.59
   4-methyl-3-hydroxy-hexanoyl-ACP -> 4-methyl-trans-hex-2-enoyl-ACP + Water  (cytosol)
   Genes: 457421.5.peg.5762

43. 4-methyl-pentanoyl-ACPmalonyl-[acyl-carrier-protein] C-acyltransferase (decarboxylating), EC 2.3.1.41
   4-methyl-pentanoyl-ACP + proton + Malonyl-[acyl-carrier protein] -> 6-methyl-3-oxo-heptanoyl-ACP + acyl carrier protein + Carbon dioxide  (cytosol)
   Genes: 457421.5.peg.5764 and 457421.5.peg.5769

44. 6-methyl-3-oxo-heptanoyl-ACPNADP+ oxidoreductase, EC 1.1.1.100
   6-methyl-3-oxo-heptanoyl-ACP + proton + Nicotinamide adenine dinucleotide phosphate - reduced <-> 6-methyl-3-hydroxy-heptanoyl-ACP + Nicotinamide adenine dinucleotide phosphate  (cytosol)
   Genes: 457421.5.peg.106 or 457421.5.peg.1137 or 457421.5.peg.1238 or 457421.5.peg.1382 or 457421.5.peg.1391 or 457421.5.peg.1547 or 457421.5.peg.17 or 457421.5.peg.1942 or 457421.5.peg.1990 or 457421.5.peg.2392 or 457421.5.peg.2412 or 457421.5.peg.2913 or 457421.5.peg.3447 or 457421.5.peg.4318 or 457421.5.peg.4416 or 457421.5.peg.4932 or (457421.5.peg.5569 and 457421.5.peg.5816) or 457421.5.peg.5671 or 457421.5.peg.5765 or 457421.5.peg.838

45. 6-methyl-3-hydroxy-heptanoyl-ACP hydro-lyase, EC 4.2.1.59
   6-methyl-3-hydroxy-heptanoyl-ACP -> 6-methyl-trans-hept-2-enoyl-ACP + Water  (cytosol)
   Genes: 457421.5.peg.5762

46. 4-methyl-hexanoyl-ACPmalonyl-[acyl-carrier-protein] C-acyltransferase (decarboxylating), EC 2.3.1.41
   4-methyl-hexanoyl-ACP + proton + Malonyl-[acyl-carrier protein] -> 6-methyl-3-oxo-octanoyl-ACP + acyl carrier protein + Carbon dioxide  (cytosol)
   Genes: 457421.5.peg.5764 and 457421.5.peg.5769

47. 6-methyl-3-oxo-octanoyl-ACPNADP+ oxidoreductase, EC 1.1.1.100
   6-methyl-3-oxo-octanoyl-ACP + proton + Nicotinamide adenine dinucleotide phosphate - reduced <-> 6-methyl-3-hydroxy-octanoyl-ACP + Nicotinamide adenine dinucleotide phosphate  (cytosol)
   Genes: 457421.5.peg.106 or 457421.5.peg.1137 or 457421.5.peg.1238 or 457421.5.peg.1382 or 457421.5.peg.1391 or 457421.5.peg.1547 or 457421.5.peg.17 or 457421.5.peg.1942 or 457421.5.peg.1990 or 457421.5.peg.2392 or 457421.5.peg.2412 or 457421.5.peg.2913 or 457421.5.peg.3447 or 457421.5.peg.4318 or 457421.5.peg.4416 or 457421.5.peg.4932 or (457421.5.peg.5569 and 457421.5.peg.5816) or 457421.5.peg.5671 or 457421.5.peg.5765 or 457421.5.peg.838

48. 6-methyl-3-hydroxy-octanoyl-ACP hydro-lyase, EC 4.2.1.59
   6-methyl-3-hydroxy-octanoyl-ACP -> 6-methyl-trans-oct-2-enoyl-ACP + Water  (cytosol)
   Genes: 457421.5.peg.5762

49. 5-methyl-hexanoyl-ACPmalonyl-[acyl-carrier-protein] C-acyltransferase (decarboxylating), EC 2.3.1.41
   5-methyl-hexanoyl-ACP + proton + Malonyl-[acyl-carrier protein] -> 7-methyl-3-oxo-octanoyl-ACP + acyl carrier protein + Carbon dioxide  (cytosol)
   Genes: 457421.5.peg.5764 and 457421.5.peg.5769

50. 7-methyl-3-oxo-octanoyl-ACPNADP+ oxidoreductase, EC 1.1.1.100
   7-methyl-3-oxo-octanoyl-ACP + proton + Nicotinamide adenine dinucleotide phosphate - reduced <-> 7-methyl-3-hydroxy-octanoyl-ACP + Nicotinamide adenine dinucleotide phosphate  (cytosol)
   Genes: 457421.5.peg.106 or 457421.5.peg.1137 or 457421.5.peg.1238 or 457421.5.peg.1382 or 457421.5.peg.1391 or 457421.5.peg.1547 or 457421.5.peg.17 or 457421.5.peg.1942 or 457421.5.peg.1990 or 457421.5.peg.2392 or 457421.5.peg.2412 or 457421.5.peg.2913 or 457421.5.peg.3447 or 457421.5.peg.4318 or 457421.5.peg.4416 or 457421.5.peg.4932 or (457421.5.peg.5569 and 457421.5.peg.5816) or 457421.5.peg.5671 or 457421.5.peg.5765 or 457421.5.peg.838

51. 7-methyl-3-hydroxy-octanoyl-ACP hydro-lyase, EC 4.2.1.59
   7-methyl-3-hydroxy-octanoyl-ACP -> 7-methyl-trans-oct-2-enoyl-ACP + Water  (cytosol)
   Genes: 457421.5.peg.5762

52. 3-oxoacyl-[acyl-carrier-protein] synthase (n-C6:0), EC 2.3.1.41
   Butyryl-ACP (n-C4:0ACP) + proton + Malonyl-[acyl-carrier protein] -> 3-Oxohexanoyl-[acyl-carrier protein] + acyl carrier protein + Carbon dioxide  (cytosol)
   Genes: 457421.5.peg.5764 and 457421.5.peg.5769

53. 3-oxoacyl-[acyl-carrier-protein] reductase (n-C6:0), EC 1.1.1.100
   3-Oxohexanoyl-[acyl-carrier protein] + proton + Nicotinamide adenine dinucleotide phosphate - reduced <-> (R)-3-Hydroxyhexanoyl-[acyl-carrier protein] + Nicotinamide adenine dinucleotide phosphate  (cytosol)
   Genes: 457421.5.peg.106 or 457421.5.peg.1137 or 457421.5.peg.1238 or 457421.5.peg.1382 or 457421.5.peg.1391 or 457421.5.peg.1547 or 457421.5.peg.17 or 457421.5.peg.1942 or 457421.5.peg.1990 or 457421.5.peg.2392 or 457421.5.peg.2412 or 457421.5.peg.2913 or 457421.5.peg.3447 or 457421.5.peg.4318 or 457421.5.peg.4416 or 457421.5.peg.4932 or (457421.5.peg.5569 and 457421.5.peg.5816) or 457421.5.peg.5671 or 457421.5.peg.5765 or 457421.5.peg.838

54. 3-hydroxyacyl-[acyl-carrier-protein] dehydratase (n-C6:0), EC 4.2.1.59
   (R)-3-Hydroxyhexanoyl-[acyl-carrier protein] -> Water + trans-Hex-2-enoyl-[acyl-carrier protein]  (cytosol)
   Genes: 457421.5.peg.5762

55. 6-methyl-heptanoyl-ACPmalonyl-[acyl-carrier-protein] C-acyltransferase (decarboxylating), EC 2.3.1.41
   6-methyl-heptanoyl-ACP + proton + Malonyl-[acyl-carrier protein] -> 8-methyl-3-oxo-nonanoyl-ACP + acyl carrier protein + Carbon dioxide  (cytosol)
   Genes: 457421.5.peg.5764 and 457421.5.peg.5769

56. 8-methyl-3-oxo-nonanoyl-ACPNADP+ oxidoreductase, EC 1.1.1.100
   8-methyl-3-oxo-nonanoyl-ACP + proton + Nicotinamide adenine dinucleotide phosphate - reduced <-> 8-methyl-3-hydroxy-nonanoyl-ACP + Nicotinamide adenine dinucleotide phosphate  (cytosol)
   Genes: 457421.5.peg.106 or 457421.5.peg.1137 or 457421.5.peg.1238 or 457421.5.peg.1382 or 457421.5.peg.1391 or 457421.5.peg.1547 or 457421.5.peg.17 or 457421.5.peg.1942 or 457421.5.peg.1990 or 457421.5.peg.2392 or 457421.5.peg.2412 or 457421.5.peg.2913 or 457421.5.peg.3447 or 457421.5.peg.4318 or 457421.5.peg.4416 or 457421.5.peg.4932 or (457421.5.peg.5569 and 457421.5.peg.5816) or 457421.5.peg.5671 or 457421.5.peg.5765 or 457421.5.peg.838

57. 8-methyl-3-hydroxy-nonanoyl-ACP hydro-lyase, EC 4.2.1.59
   8-methyl-3-hydroxy-nonanoyl-ACP -> 8-methyl-trans-non-2-enoyl-ACP + Water  (cytosol)
   Genes: 457421.5.peg.5762

58. 6-methyl-octanoyl-ACPmalonyl-[acyl-carrier-protein] C-acyltransferase (decarboxylating), EC 2.3.1.41
   6-methyl-octanoyl-ACP + proton + Malonyl-[acyl-carrier protein] -> 8-methyl-3-oxo-decanoyl-ACP + acyl carrier protein + Carbon dioxide  (cytosol)
   Genes: 457421.5.peg.5764 and 457421.5.peg.5769

59. 8-methyl-3-oxo-decanoyl-ACPNADP+ oxidoreductase, EC 1.1.1.100
   8-methyl-3-oxo-decanoyl-ACP + proton + Nicotinamide adenine dinucleotide phosphate - reduced <-> 8-methyl-3-hydroxy-decanoyl-ACP + Nicotinamide adenine dinucleotide phosphate  (cytosol)
   Genes: 457421.5.peg.106 or 457421.5.peg.1137 or 457421.5.peg.1238 or 457421.5.peg.1382 or 457421.5.peg.1391 or 457421.5.peg.1547 or 457421.5.peg.17 or 457421.5.peg.1942 or 457421.5.peg.1990 or 457421.5.peg.2392 or 457421.5.peg.2412 or 457421.5.peg.2913 or 457421.5.peg.3447 or 457421.5.peg.4318 or 457421.5.peg.4416 or 457421.5.peg.4932 or (457421.5.peg.5569 and 457421.5.peg.5816) or 457421.5.peg.5671 or 457421.5.peg.5765 or 457421.5.peg.838

60. 8-methyl-3-hydroxy-decanoyl-ACP hydro-lyase, EC 4.2.1.59
   8-methyl-3-hydroxy-decanoyl-ACP -> 8-methyl-trans-dec-2-enoyl-ACP + Water  (cytosol)
   Genes: 457421.5.peg.5762

61. 7-methyl-octanoyl-ACPmalonyl-[acyl-carrier-protein] C-acyltransferase (decarboxylating), EC 2.3.1.41
   7-methyl-octanoyl-ACP + proton + Malonyl-[acyl-carrier protein] -> 9-methyl-3-oxo-decanoyl-ACP + acyl carrier protein + Carbon dioxide  (cytosol)
   Genes: 457421.5.peg.5764 and 457421.5.peg.5769

62. 9-methyl-3-oxo-decanoyl-ACPNADP+ oxidoreductase, EC 1.1.1.100
   9-methyl-3-oxo-decanoyl-ACP + proton + Nicotinamide adenine dinucleotide phosphate - reduced <-> 9-methyl-3-hydroxy-decanoyl-ACP + Nicotinamide adenine dinucleotide phosphate  (cytosol)
   Genes: 457421.5.peg.106 or 457421.5.peg.1137 or 457421.5.peg.1238 or 457421.5.peg.1382 or 457421.5.peg.1391 or 457421.5.peg.1547 or 457421.5.peg.17 or 457421.5.peg.1942 or 457421.5.peg.1990 or 457421.5.peg.2392 or 457421.5.peg.2412 or 457421.5.peg.2913 or 457421.5.peg.3447 or 457421.5.peg.4318 or 457421.5.peg.4416 or 457421.5.peg.4932 or (457421.5.peg.5569 and 457421.5.peg.5816) or 457421.5.peg.5671 or 457421.5.peg.5765 or 457421.5.peg.838

63. 9-methyl-3-hydroxy-decanoyl-ACP hydro-lyase, EC 4.2.1.59
   9-methyl-3-hydroxy-decanoyl-ACP -> 9-methyl-trans-dec-2-enoyl-ACP + Water  (cytosol)
   Genes: 457421.5.peg.5762

64. 3-oxoacyl-[acyl-carrier-protein] synthase (n-C8:0), EC 2.3.1.41
   proton + Hexanoyl-ACP (n-C6:0ACP) + Malonyl-[acyl-carrier protein] -> 3-Oxooctanoyl-[acyl-carrier protein] + acyl carrier protein + Carbon dioxide  (cytosol)
   Genes: 457421.5.peg.5764 and 457421.5.peg.5769

65. 3-oxoacyl-[acyl-carrier-protein] reductase (n-C8:0), EC 1.1.1.100
   3-Oxooctanoyl-[acyl-carrier protein] + proton + Nicotinamide adenine dinucleotide phosphate - reduced <-> (R)-3-Hydroxyoctanoyl-[acyl-carrier protein] + Nicotinamide adenine dinucleotide phosphate  (cytosol)
   Genes: 457421.5.peg.106 or 457421.5.peg.1137 or 457421.5.peg.1238 or 457421.5.peg.1382 or 457421.5.peg.1391 or 457421.5.peg.1547 or 457421.5.peg.17 or 457421.5.peg.1942 or 457421.5.peg.1990 or 457421.5.peg.2392 or 457421.5.peg.2412 or 457421.5.peg.2913 or 457421.5.peg.3447 or 457421.5.peg.4318 or 457421.5.peg.4416 or 457421.5.peg.4932 or (457421.5.peg.5569 and 457421.5.peg.5816) or 457421.5.peg.5671 or 457421.5.peg.5765 or 457421.5.peg.838

66. 3-hydroxyacyl-[acyl-carrier-protein] dehydratase (n-C8:0), EC 4.2.1.59
   (R)-3-Hydroxyoctanoyl-[acyl-carrier protein] -> Water + trans-Oct-2-enoyl-[acyl-carrier protein]  (cytosol)
   Genes: 457421.5.peg.5762

67. 8-methyl-decanoyl-ACPmalonyl-[acyl-carrier-protein] C-acyltransferase (decarboxylating), EC 2.3.1.41
   8-methyl-decanoyl-ACP + proton + Malonyl-[acyl-carrier protein] -> 10-methyl-3-oxo-dodecanoyl-ACP + acyl carrier protein + Carbon dioxide  (cytosol)
   Genes: 457421.5.peg.5764 and 457421.5.peg.5769

68. 10-methyl-3-oxo-dodecanoyl-ACPNADP+ oxidoreductase, EC 1.1.1.100
   10-methyl-3-oxo-dodecanoyl-ACP + proton + Nicotinamide adenine dinucleotide phosphate - reduced <-> 10-methyl-3-hydroxy-dodecanoyl-ACP + Nicotinamide adenine dinucleotide phosphate  (cytosol)
   Genes: 457421.5.peg.106 or 457421.5.peg.1137 or 457421.5.peg.1238 or 457421.5.peg.1382 or 457421.5.peg.1391 or 457421.5.peg.1547 or 457421.5.peg.17 or 457421.5.peg.1942 or 457421.5.peg.1990 or 457421.5.peg.2392 or 457421.5.peg.2412 or 457421.5.peg.2913 or 457421.5.peg.3447 or 457421.5.peg.4318 or 457421.5.peg.4416 or 457421.5.peg.4932 or (457421.5.peg.5569 and 457421.5.peg.5816) or 457421.5.peg.5671 or 457421.5.peg.5765 or 457421.5.peg.838

69. 10-methyl-3-hydroxy-dodecanoyl-ACP hydro-lyase, EC 4.2.1.59
   10-methyl-3-hydroxy-dodecanoyl-ACP -> 10-methyl-trans-dodec-2-enoyl-ACP + Water  (cytosol)
   Genes: 457421.5.peg.5762

70. 8-methyl-nonanoyl-ACPmalonyl-[acyl-carrier-protein] C-acyltransferase (decarboxylating), EC 2.3.1.41
   8-methyl-nonanoyl-ACP + proton + Malonyl-[acyl-carrier protein] -> 10-methyl-3-oxo-undecanoyl-ACP + acyl carrier protein + Carbon dioxide  (cytosol)
   Genes: 457421.5.peg.5764 and 457421.5.peg.5769

71. 10-methyl-3-oxo-undecanoyl-ACPNADP+ oxidoreductase, EC 1.1.1.100
   10-methyl-3-oxo-undecanoyl-ACP + proton + Nicotinamide adenine dinucleotide phosphate - reduced <-> 10-methyl-3-hydroxy-undecanoyl-ACP + Nicotinamide adenine dinucleotide phosphate  (cytosol)
   Genes: 457421.5.peg.106 or 457421.5.peg.1137 or 457421.5.peg.1238 or 457421.5.peg.1382 or 457421.5.peg.1391 or 457421.5.peg.1547 or 457421.5.peg.17 or 457421.5.peg.1942 or 457421.5.peg.1990 or 457421.5.peg.2392 or 457421.5.peg.2412 or 457421.5.peg.2913 or 457421.5.peg.3447 or 457421.5.peg.4318 or 457421.5.peg.4416 or 457421.5.peg.4932 or (457421.5.peg.5569 and 457421.5.peg.5816) or 457421.5.peg.5671 or 457421.5.peg.5765 or 457421.5.peg.838

72. 10-methyl-3-hydroxy-undecanoyl-ACP hydro-lyase, EC 4.2.1.59
   10-methyl-3-hydroxy-undecanoyl-ACP -> 10-methyl-trans-undec-2-enoyl-ACP + Water  (cytosol)
   Genes: 457421.5.peg.5762

73. 9-methyl-decanoyl-ACPmalonyl-[acyl-carrier-protein] C-acyltransferase (decarboxylating), EC 2.3.1.41
   9-methyl-decanoyl-ACP + proton + Malonyl-[acyl-carrier protein] -> 11-methyl-3-oxo-dodecanoyl-ACP + acyl carrier protein + Carbon dioxide  (cytosol)
   Genes: 457421.5.peg.5764 and 457421.5.peg.5769

74. 11-methyl-3-oxo-dodecanoyl-ACPNADP+ oxidoreductase, EC 1.1.1.100
   11-methyl-3-oxo-dodecanoyl-ACP + proton + Nicotinamide adenine dinucleotide phosphate - reduced <-> 11-methyl-3-hydroxy-dodecanoyl-ACP + Nicotinamide adenine dinucleotide phosphate  (cytosol)
   Genes: 457421.5.peg.106 or 457421.5.peg.1137 or 457421.5.peg.1238 or 457421.5.peg.1382 or 457421.5.peg.1391 or 457421.5.peg.1547 or 457421.5.peg.17 or 457421.5.peg.1942 or 457421.5.peg.1990 or 457421.5.peg.2392 or 457421.5.peg.2412 or 457421.5.peg.2913 or 457421.5.peg.3447 or 457421.5.peg.4318 or 457421.5.peg.4416 or 457421.5.peg.4932 or (457421.5.peg.5569 and 457421.5.peg.5816) or 457421.5.peg.5671 or 457421.5.peg.5765 or 457421.5.peg.838

75. 11-methyl-3-hydroxy-dodecanoyl-ACP hydro-lyase, EC 4.2.1.59
   11-methyl-3-hydroxy-dodecanoyl-ACP -> 11-methyl-trans-dodec-2-enoyl-ACP + Water  (cytosol)
   Genes: 457421.5.peg.5762

76. 3-hydroxyacyl-CoA dehydratase (3-hydroxybutanoyl-CoA), EC 4.2.1.17
   (S)-3-hydroxybutanoyl-CoA(4-) <-> crotonoyl-CoA(4-) + Water  (cytosol)
   Genes: 457421.5.peg.914

77. 3-hydroxyacyl-CoA ((R)-3-hydroxybutanoyl-CoA), EC 4.2.1.55
   (R)-3-hydroxybutanoyl-CoA(4-) <-> crotonoyl-CoA(4-) + Water  (cytosol)
   Genes: 457421.5.peg.2394

78. 3-hydroxyacyl-CoA dehydratase (3-hydroxyisobutyryl-CoA), EC 4.2.1.17
   2-Methylprop-2-enoyl-CoA + Water -> (S)-3-Hydroxyisobutyryl-CoA  (cytosol)
   Genes: 457421.5.peg.914

79. 3-hydroxyacyl-CoA dehydratase (3-hydroxyhexanoyl-CoA), EC 4.2.1.17
   (S)-3-Hydroxyhexanoyl-CoA <-> Water + trans-Hex-2-enoyl-CoA  (cytosol)
   Genes: 457421.5.peg.914

80. 3-hydroxyacyl-CoA dehydratase (3-hydroxyoctanoyl-CoA), EC 4.2.1.17
   (S)-3-Hydroxyoctanoyl-CoA <-> Water + trans-Oct-2-enoyl-CoA  (cytosol)
   Genes: 457421.5.peg.914

81. 3-hydroxyacyl-CoA dehydratase (3-hydroxydecanoyl-CoA), EC 4.2.1.17
   (S)-3-Hydroxydecanoyl-CoA <-> trans-Dec-2-enoyl-CoA + Water  (cytosol)
   Genes: 457421.5.peg.914

82. 3-hydroxyacyl-CoA dehydratase (3-hydroxydodecanoyl-CoA), EC 4.2.1.17
   (S)-3-Hydroxydodecanoyl-CoA <-> trans-Dodec-2-enoyl-CoA + Water  (cytosol)
   Genes: 457421.5.peg.914

83. 3-hydroxyacyl-CoA dehydratase (3-hydroxytetradecanoyl-CoA), EC 4.2.1.17
   (S)-3-Hydroxytetradecanoyl-CoA <-> Water + trans-Tetradec-2-enoyl-CoA  (cytosol)
   Genes: 457421.5.peg.914

84. 3-hydroxyacyl-CoA dehydratase (3-hydroxyhexadecanoyl-CoA), EC 4.2.1.17
   (S)-3-Hydroxyhexadecanoyl-CoA <-> Water + trans-Hexadec-2-enoyl-CoA  (cytosol)
   Genes: 457421.5.peg.914

85. 2-Methylprop-2-enoyl-CoA (2-Methylbut-2-enoyl-CoA), EC 4.2.1.17
   2-methylcrotonoyl-CoA(4-) + Water <-> (2S,3S)-3-hydroxy-2-methylbutanoyl-CoA(4-)  (cytosol)
   Genes: 457421.5.peg.914

86. fatty-acid--CoA ligase (tetradecanoate)
   ATP + Coenzyme A + tetradecanoate (n-C14:0) <-> AMP + Diphosphate + Tetradecanoyl-CoA (n-C14:0CoA)  (cytosol)
   Genes: 457421.5.peg.1151 or 457421.5.peg.2033 or 457421.5.peg.3248 or 457421.5.peg.3457 or 457421.5.peg.4282 or 457421.5.peg.4424 or 457421.5.peg.5571 or 457421.5.peg.5848

87. C160 Fatty Acid Activation, EC 6.2.1.3
   ATP + Coenzyme A + Hexadecanoate (n-C16:0) -> AMP + Palmitoyl-CoA (n-C16:0CoA) + Diphosphate  (cytosol)
   Genes: 457421.5.peg.1151 or 457421.5.peg.2033 or 457421.5.peg.3248 or 457421.5.peg.3457 or 457421.5.peg.4282 or 457421.5.peg.4424 or 457421.5.peg.5571 or 457421.5.peg.5848

88. Fatty-Acid- Coenzyme A Ligase (Hexadecenoate)
   ATP + Coenzyme A + Hexadecenoate (n-C16:1) <-> AMP + Hexadecenoyl-CoA (n-C16:1CoA) + Diphosphate  (cytosol)
   Genes: 457421.5.peg.1151 or 457421.5.peg.2033 or 457421.5.peg.3248 or 457421.5.peg.3457 or 457421.5.peg.4282 or 457421.5.peg.4424 or 457421.5.peg.5571 or 457421.5.peg.5848

89. C180 Fatty Acid Activation, EC 6.2.1.3
   ATP + Coenzyme A + octadecanoate (n-C18:0) -> AMP + Diphosphate + Stearoyl-CoA (n-C18:0CoA)  (cytosol)
   Genes: 457421.5.peg.1151 or 457421.5.peg.2033 or 457421.5.peg.3248 or 457421.5.peg.3457 or 457421.5.peg.4282 or 457421.5.peg.4424 or 457421.5.peg.5571 or 457421.5.peg.5848

90. C181 Fatty Acid Activation, EC 6.2.1.3
   ATP + Coenzyme A + octadecenoate (n-C18:1) -> AMP + Octadecenoyl-CoA (n-C18:1CoA) + Diphosphate  (cytosol)
   Genes: 457421.5.peg.1151 or 457421.5.peg.2033 or 457421.5.peg.3248 or 457421.5.peg.3457 or 457421.5.peg.4282 or 457421.5.peg.4424 or 457421.5.peg.5571 or 457421.5.peg.5848

91. fatty-acid--CoA ligase (ANTEISO15), EC 6.2.1.3
   ATP + Coenzyme A + Fatty acid (Anteiso-C15:0) <-> fa4coa,Anteiso-C15:0 CoA Anteisopentadecanoyl-CoA + AMP + Diphosphate  (cytosol)
   Genes: 457421.5.peg.1151 or 457421.5.peg.2033 or 457421.5.peg.3248 or 457421.5.peg.3457 or 457421.5.peg.4282 or 457421.5.peg.4424 or 457421.5.peg.5571 or 457421.5.peg.5848

92. fatty-acid--CoA ligase (ANTEISO17), EC 6.2.1.3
   ATP + Coenzyme A + Fatty acid (Anteiso-C17:0) <-> fa12coa,Anteiso-C17:0 CoA Anteisoheptadecanoyl-CoA + AMP + Diphosphate  (cytosol)
   Genes: 457421.5.peg.1151 or 457421.5.peg.2033 or 457421.5.peg.3248 or 457421.5.peg.3457 or 457421.5.peg.4282 or 457421.5.peg.4424 or 457421.5.peg.5571 or 457421.5.peg.5848

93. fatty-acid--CoA ligase (ISO14), EC 6.2.1.3
   ATP + Coenzyme A + Fatty acid (Iso-C14:0) <-> AMP + fa1coa,Iso-C14:0 CoA Isotetradecanoyl-CoA + Diphosphate  (cytosol)
   Genes: 457421.5.peg.1151 or 457421.5.peg.2033 or 457421.5.peg.3248 or 457421.5.peg.3457 or 457421.5.peg.4282 or 457421.5.peg.4424 or 457421.5.peg.5571 or 457421.5.peg.5848

94. fatty-acid--CoA ligase (ISO15), EC 6.2.1.3
   ATP + Coenzyme A + Fatty acid (Iso-C15:0) <-> AMP + fa3coa,Iso-C15:0 CoA Isopentadecanoyl-CoA + Diphosphate  (cytosol)
   Genes: 457421.5.peg.1151 or 457421.5.peg.2033 or 457421.5.peg.3248 or 457421.5.peg.3457 or 457421.5.peg.4282 or 457421.5.peg.4424 or 457421.5.peg.5571 or 457421.5.peg.5848

95. fatty-acid--CoA ligase (ISO16), EC 6.2.1.3
   ATP + Coenzyme A + Fatty acid (iso-C16:0) <-> AMP + fa6coa,Iso-C16:0 CoA Isohexadecanoyl-CoA + Diphosphate  (cytosol)
   Genes: 457421.5.peg.1151 or 457421.5.peg.2033 or 457421.5.peg.3248 or 457421.5.peg.3457 or 457421.5.peg.4282 or 457421.5.peg.4424 or 457421.5.peg.5571 or 457421.5.peg.5848

96. fatty-acid--CoA ligase (ISO17), EC 6.2.1.3
   ATP + Coenzyme A + Fatty acid (Iso-C17:0) <-> AMP + fa11coa, Iso-C17:0 CoA Isoheptadecanoyl-CoA + Diphosphate  (cytosol)
   Genes: 457421.5.peg.1151 or 457421.5.peg.2033 or 457421.5.peg.3248 or 457421.5.peg.3457 or 457421.5.peg.4282 or 457421.5.peg.4424 or 457421.5.peg.5571 or 457421.5.peg.5848

97. beta-ketoacyl-ACP synthase, EC 2.3.1.41
   Acetyl-ACP + proton + Malonyl-[acyl-carrier protein] -> acyl carrier protein + Acetoacetyl-ACP + Carbon dioxide  (cytosol)
   Genes: 457421.5.peg.5764 and 457421.5.peg.5769

98. 3-oxoacyl-[acyl-carrier-protein] reductase (n-C4:0), EC 1.1.1.100
   Acetoacetyl-ACP + proton + Nicotinamide adenine dinucleotide phosphate - reduced <-> (3R)-3-Hydroxyacyl-[acyl-carrier protein] + Nicotinamide adenine dinucleotide phosphate  (cytosol)
   Genes: 457421.5.peg.106 or 457421.5.peg.1137 or 457421.5.peg.1238 or 457421.5.peg.1382 or 457421.5.peg.1391 or 457421.5.peg.1547 or 457421.5.peg.17 or 457421.5.peg.1942 or 457421.5.peg.1990 or 457421.5.peg.2392 or 457421.5.peg.2412 or 457421.5.peg.2913 or 457421.5.peg.3447 or 457421.5.peg.4318 or 457421.5.peg.4416 or 457421.5.peg.4932 or (457421.5.peg.5569 and 457421.5.peg.5816) or 457421.5.peg.5671 or 457421.5.peg.5765 or 457421.5.peg.838

99. 3-hydroxyacyl-[acyl-carrier-protein] dehydratase (n-C4:0), EC 4.2.1.59
   (3R)-3-Hydroxyacyl-[acyl-carrier protein] -> But-2-enoyl-[acyl-carrier protein] + Water  (cytosol)
   Genes: 457421.5.peg.5762

Subsystem: Fatty acid synthesis